alpha-Linolenic acid metabolism - Tenacibaculum tangerinum
KEGG pathway ttg00592
Organism: Tenacibaculum tangerinum (Prokaryotes > Bacteria > Bacteroidota > Tenacibaculum)
Projected from a reference pathway through KEGG orthologs, so not all of it need apply to this organism.
Only part of this genome's gene assignments is listed here.
Class: Metabolism > Lipid metabolism

Reactions
* 3-Oxo-OPC8-CoA => OPC6-CoA. OPC6-CoA + Acetyl-CoA <=> CoA + 3-Oxo-OPC8-CoA (R07891, EC 2.3.1.16). Catalysed by acetyl-CoA acyltransferase: P8625_07105.
* 3-Oxo-OPC6-CoA => OPC4-CoA. OPC4-CoA + Acetyl-CoA <=> CoA + 3-Oxo-OPC6-CoA (R07895, EC 2.3.1.16). Catalysed by acetyl-CoA acyltransferase: P8625_07105.
* 3-Oxo-OPC4-CoA => (+)-7-Isojasmonic acid CoA. (+)-7-Isojasmonic acid CoA + Acetyl-CoA <=> CoA + 3-Oxo-OPC4-CoA (R07899, EC 2.3.1.16). Catalysed by acetyl-CoA acyltransferase: P8625_07105.
